# Flagellar assembly - Aeromonas rivipollensis
KEGG pathway arv02040
Organism: Aeromonas rivipollensis (Prokaryotes > Bacteria > other Gammaproteobacteria > Aeromonas)
Derived from the reference map by orthology, which does not show that the pathway is active here.
Class: Cellular Processes > Cell motility

Genes
- C7N77_18840: flagellar hook-basal body complex protein FliE [K02408]
- C7N77_18835: flagellar basal body M-ring protein FliF [K02409]
- C7N77_18830: flagellar motor switch protein FliG [K02410]
- C7N77_18825: flagellar assembly protein FliH [K02411]
- C7N77_18820: flagellar protein export ATPase FliI [K02412; EC 7.4.2.8]
- fliJ (C7N77_18815): flagellar export protein FliJ [K02413]
- C7N77_18810: flagellar hook-length control protein FliK [K02414]
- fliL (C7N77_18805): flagellar basal body-associated protein FliL [K02415]
- C7N77_18800: flagellar motor switch protein FliM [K02416]
- fliN (C7N77_18795): flagellar motor switch protein FliN [K02417]
- fliO (C7N77_18790): flagellar biosynthetic protein FliO [K02418]
- fliP (C7N77_18785): flagellar biosynthetic protein FliP [K02419]
- fliQ (C7N77_18780): flagellar biosynthetic protein FliQ [K02420]
- C7N77_18775: flagellar biosynthetic protein FliR [K02421]
- flhA (C7N77_18765): flagellar biosynthesis protein FlhA [K02400]
- flhB (C7N77_18770): flagellar biosynthesis protein FlhB [K02401]
- C7N77_11200: flagella basal body P-ring formation protein FlgA [K02386]
- C7N77_11215: flagellar basal body rod protein FlgB [K02387]
- C7N77_11220: flagellar basal body rod protein FlgC [K02388]
- C7N77_11225: flagellar biosynthesis protein FlgD [K02389]
- C7N77_11230: flagellar hook protein FlgE [K02390]
- flgF (C7N77_11235): flagellar basal-body rod protein FlgF [K02391]
- flgG (C7N77_11240): flagellar basal-body rod protein FlgG [K02392]
- C7N77_11245: flagellar basal body L-ring protein FlgH [K02393]
- C7N77_11255: flagellar assembly peptidoglycan hydrolase FlgJ [K02395]
- C7N77_11260: flagellar biosynthesis protein FlgK [K02396]
- flgL (C7N77_11265): flagellar hook-associated protein 3 [K02397]
- C7N77_08795: hypothetical protein [K09860]
- C7N77_01220: flagellar protein MotX [K21217]
- C7N77_12445: flagellar protein MotY [K21218]
- C7N77_14350: flagellin [K02406]
- C7N77_17195: flagellin [K02406]
- C7N77_17200: flagellin [K02406]
- C7N77_17185: flagellar hook protein FliD [K02407]
- fliS (C7N77_17180): flagellar export chaperone FliS [K02422]
- C7N77_19900: flagellar motor protein PomA [K02556]
- C7N77_18725: flagellar motor protein [K02556]
- C7N77_12840: flagellar motor protein [K02556]
- motB (C7N77_19895): flagellar motor protein MotB [K02557]
- C7N77_18720: cell envelope biogenesis protein OmpA [K02557]
- C7N77_12835: flagellar motor protein MotB [K02557]
- flgM (C7N77_11195): flagellar biosynthesis anti-sigma factor FlgM [K02398]
- C7N77_11190: flagellar protein FlgN [K02399]
- C7N77_11965: amino acid ABC transporter substrate-binding protein [K02424]
- C7N77_07560: RNA polymerase sigma factor RpoD [K03086]
- C7N77_11295: sigma-54-dependent Fis family transcriptional regulator [K10941]
- C7N77_06130: RNA polymerase factor sigma-54 [K03092]
- C7N77_11305: sigma-54-dependent Fis family transcriptional regulator [K10943]
- C7N77_18750: RNA polymerase sigma factor FliA [K02405]
